Pathway: Mismatch repair - Catalinimonas niigatensis
KEGG pathway cnq03430
Organism: Catalinimonas niigatensis (Prokaryotes > Bacteria > Bacteroidota > Catalinimonas)
The steps and any description are KEGG's general ones. This genome's genes are matched to them by orthology.
Only part of this genome's gene assignments is listed here.
Class: Genetic Information Processing > Replication and repair

Genes
- ligA (PZB72_11375): DNA ligase (NAD+) [K01972; EC 6.5.1.2]
- dnaE (PZB72_19550): DNA polymerase III subunit alpha [K02337; EC 2.7.7.7]
- dnaN (PZB72_20415): DNA polymerase III subunit beta [K02338; EC 2.7.7.7]
- holA (PZB72_09110): DNA polymerase III subunit delta [K02340; EC 2.7.7.7]
- PZB72_11130: exonuclease domain-containing protein [K02342; EC 2.7.7.7]
- dnaX (PZB72_16770): DNA polymerase III subunit gamma/tau [K02343; EC 2.7.7.7]
- ssb (PZB72_14065): single-strand DNA-binding protein [K03111]
- ssb (PZB72_22830): single-strand DNA-binding protein [K03111]
- mutS (PZB72_14690): DNA mismatch repair protein MutS [K03555]
- mutL (PZB72_14770): DNA mismatch repair protein MutL [K03572]
- xseA (PZB72_28755): exodeoxyribonuclease VII large subunit [K03601; EC 3.1.11.6]
- xseB (PZB72_28760): exodeoxyribonuclease VII small subunit [K03602; EC 3.1.11.6]
- recJ (PZB72_13385): single-stranded-DNA-specific exonuclease [K07462; EC 3.1.-.-]
